MapMan bin: Phytohormone action > signalling peptides > CRP (cysteine-rich-peptide) category > EC1-peptide activity > EC1-precursor polypeptide
Species: Allium sativum
Database: MapMan bin assignment (PLAZA 5.0)
Identifier: 11.10.2.5.1
Parent bin: Phytohormone action > signalling peptides > CRP (cysteine-rich-peptide) category > EC1-peptide activity

Genes assigned to this bin (9):
Asa7G04290, Asa7G04287, Asa8G06188, Asa7G04296, Asa4G06415, Asa6G04262, Asa5G01847, Asa4G06418, Asa7G02016
